Maco1
Organism: Rattus norvegicus (translated from human by orthology)
Evidence: text mining, prediction, high-throughput screens or automatic expansion of pathway diagrams; not curated as such by hand
Identifier: Q4V7D3
Protein name: Macoilin

Text-mined or predicted regulation:
1. Gata2 (Endothelial transcription factor GATA-2) regulates transcription of Maco1 [PAZAR, DoRothEA confidence D; PMID 21808000]
2. Tal1 regulates transcription of Maco1 [PAZAR, DoRothEA confidence D; PMID 21795385]
3. Transcription factors without a cited paper, each regulates transcription of Maco1: A0A8I5ZMQ8, Egr1, Ets1, Foxa1, Gata3, Hnf4a, Tfap2c [PAZAR, DoRothEA confidence D]; Cebpz, Irf3 [ReMap, DoRothEA confidence D]; Fos [ENCODE-proximal, PAZAR, DoRothEA confidence D]; Nfya, Nfyb, Sp1, Sp2, Taf1 [ENCODE-proximal]